Organism: Mycetocola zhadangensis. Proteins placed by automatic annotation (unreviewed entries).

Sub-pathway: FAD from FMN
Step 1 of 1: FAD synthase (EC 2.7.7.2); riboflavin kinase (EC 2.7.1.26). Genes: D9V28_13465 (A0A3L7ISY6)
  FMN + ATP + H(+) = FAD + diphosphate [RHEA:17237]
  riboflavin + ATP = FMN + ADP + H(+) [RHEA:14357]

Pathway: FAD biosynthesis (cofactor biosynthesis) in Mycetocola zhadangensis.
